# Terpenoid backbone biosynthesis - Clostridioides difficile 630
KEGG pathway cdf00900
Organism: Clostridioides difficile 630 (Prokaryotes > Bacteria > Clostridia > Clostridioides)
Projected from a reference pathway through KEGG orthologs, so not all of it need apply to this organism.
Class: Metabolism > Metabolism of terpenoids and polyketides

## C5 isoprenoid biosynthesis, non-mevalonate pathway (module M00096, partly present)
1. D-Glyceraldehyde 3-phosphate + Pyruvate <=> 1-Deoxy-D-xylulose 5-phosphate. Pyruvate + D-Glyceraldehyde 3-phosphate <=> 1-Deoxy-D-xylulose 5-phosphate + CO2 (R05636, EC 2.2.1.7). Catalysed by 1-deoxy-D-xylulose-5-phosphate synthase: dxs (CD630_12070).
2. 1-Deoxy-D-xylulose 5-phosphate => 2-C-Methyl-D-erythritol 4-phosphate. 2-C-Methyl-D-erythritol 4-phosphate + NADP+ <=> 1-Deoxy-D-xylulose 5-phosphate + NADPH + H+ (R05688, EC 1.1.1.267). Catalysed by 1-deoxy-D-xylulose-5-phosphate reductoisomerase: dxr (CD630_21300).
3. 2-C-Methyl-D-erythritol 4-phosphate => 4-(Cytidine 5'-diphospho)-2-C-methyl-D-erythritol. 2-C-Methyl-D-erythritol 4-phosphate + CTP <=> 4-(Cytidine 5'-diphospho)-2-C-methyl-D-erythritol + Diphosphate (R05633, EC 2.7.7.60). Catalysed by 2-C-methyl-D-erythritol 4-phosphate cytidylyltransferase: ispD (CD630_00470).
4. 4-(Cytidine 5'-diphospho)-2-C-methyl-D-erythritol => 2-Phospho-4-(cytidine 5'-diphospho)-2-C-methyl-D-erythritol. 4-(Cytidine 5'-diphospho)-2-C-methyl-D-erythritol + ATP <=> 2-Phospho-4-(cytidine 5'-diphospho)-2-C-methyl-D-erythritol + ADP (R05634, EC 2.7.1.148). Catalysed by 4-diphosphocytidyl-2-C-methyl-D-erythritol kinase: ispE (CD630_35660).
5. 2-Phospho-4-(cytidine 5'-diphospho)-2-C-methyl-D-erythritol => 2-C-Methyl-D-erythritol 2,4-cyclodiphosphate. 2-Phospho-4-(cytidine 5'-diphospho)-2-C-methyl-D-erythritol <=> 2-C-Methyl-D-erythritol 2,4-cyclodiphosphate + CMP (R05637, EC 4.6.1.12). Catalysed by 2-C-methyl-D-erythritol 2,4-cyclodiphosphate synthase: ispF (CD630_00480).
6. 2-C-Methyl-D-erythritol 2,4-cyclodiphosphate => 1-Hydroxy-2-methyl-2-butenyl 4-diphosphate. 2-C-Methyl-D-erythritol 2,4-cyclodiphosphate + 2 Reduced ferredoxin <=> 1-Hydroxy-2-methyl-2-butenyl 4-diphosphate + H2O + 2 Oxidized ferredoxin (R08689, EC 1.17.7.1). Catalysed by (E)-4-hydroxy-3-methylbut-2-enyl-diphosphate synthase: ispG (CD630_21280). Alternatively: 1-Hydroxy-2-methyl-2-butenyl 4-diphosphate + H2O + Oxidized flavodoxin <=> 2-C-Methyl-D-erythritol 2,4-cyclodiphosphate + Reduced flavodoxin (R10859, EC 1.17.7.3). Catalysed by (E)-4-hydroxy-3-methylbut-2-enyl-diphosphate synthase: ispG.
7. 1-Hydroxy-2-methyl-2-butenyl 4-diphosphate => Isopentenyl diphosphate. 1-Hydroxy-2-methyl-2-butenyl 4-diphosphate + 2 Reduced ferredoxin + 2 H+ <=> Isopentenyl diphosphate + 2 Oxidized ferredoxin + H2O (R05884, EC 1.17.7.4). Catalysed by 4-hydroxy-3-methylbut-2-en-1-yl diphosphate reductase: ispH (CD630_18180).
8. Isopentenyl diphosphate <=> Dimethylallyl diphosphate. Reaction R01123. No gene is listed for this step.

## C10-C20 isoprenoid biosynthesis, bacteria (module M00364, partly present)
1. Dimethylallyl diphosphate + Isopentenyl diphosphate => Geranyl diphosphate. Dimethylallyl diphosphate + Isopentenyl diphosphate <=> Diphosphate + Geranyl diphosphate (R01658, EC 2.5.1.1). Catalysed by geranylgeranyl diphosphate synthase, type II: ispA (CD630_12050).
2. Geranyl diphosphate + Isopentenyl diphosphate => trans,trans-Farnesyl diphosphate. Geranyl diphosphate + Isopentenyl diphosphate <=> Diphosphate + trans,trans-Farnesyl diphosphate (R02003, EC 2.5.1.10). Catalysed by geranylgeranyl diphosphate synthase, type II: ispA.
3. trans,trans-Farnesyl diphosphate + Isopentenyl diphosphate => Geranylgeranyl diphosphate. trans,trans-Farnesyl diphosphate + Isopentenyl diphosphate <=> Diphosphate + Geranylgeranyl diphosphate (R02061, EC 2.5.1.29). Catalysed by geranylgeranyl diphosphate synthase, type II: ispA.

## Further reactions
* Acetyl-CoA <=> Acetoacetyl-CoA. 2 Acetyl-CoA <=> CoA + Acetoacetyl-CoA (R00238, EC 2.3.1.9). Catalysed by acetyl-CoA C-acetyltransferase: thlA1 (CD630_10590), thlA2 (CD630_26760), CD630_29700.
* 1-Hydroxy-2-methyl-2-butenyl 4-diphosphate => Dimethylallyl diphosphate. Dimethylallyl diphosphate + 2 Oxidized ferredoxin + H2O <=> 1-Hydroxy-2-methyl-2-butenyl 4-diphosphate + 2 Reduced ferredoxin + 2 H+ (R08210, EC 1.17.7.4). Catalysed by 4-hydroxy-3-methylbut-2-en-1-yl diphosphate reductase: ispH.
* trans,trans-Farnesyl diphosphate => di-trans,poly-cis-Undecaprenyl diphosphate. trans,trans-Farnesyl diphosphate + 8 Isopentenyl diphosphate <=> di-trans,poly-cis-Undecaprenyl diphosphate + 8 Diphosphate (R06447, EC 2.5.1.31). Catalysed by undecaprenyl diphosphate synthase: uppS (CD630_21360), uppS1 (CD630_27620).
